Protoporphyrin-IX biosynthesis in Polynucleobacter meluiroseus

Class: Porphyrin-containing compound metabolism. Proteins placed by automatic annotation (unreviewed entries).

Sub-pathway: 5-aminolevulinate from L-glutamyl-tRNA(Glu)
Step 1 of 2: glutamyl-tRNA reductase (EC 1.2.1.70). Genes: hemA (SAMN06295945_1295, A0A240E0G9)
  (S)-4-amino-5-oxopentanoate + tRNA(Glu) + NADP(+) = L-glutamyl-tRNA(Glu) + NADPH + H(+) [RHEA:12344]
Step 2 of 2: glutamate-1-semialdehyde 2,1-aminomutase (EC 5.4.3.8). Genes: hemL (SAMN06295945_1396, A0A240E279)
  (S)-4-amino-5-oxopentanoate = 5-aminolevulinate [RHEA:14265]

Sub-pathway: coproporphyrinogen-III from 5-aminolevulinate
Step 1 of 4: porphobilinogen synthase (EC 4.2.1.24). Genes: SAMN06295945_1235 (A0A240E307)
  2 5-aminolevulinate = porphobilinogen + 2 H2O + H(+) [RHEA:24064]
Step 2 of 4: hydroxymethylbilane synthase (EC 2.5.1.61). Genes: hemC (SAMN06295945_1640, A0A240E233)
  4 porphobilinogen + H2O = hydroxymethylbilane + 4 NH4(+) [RHEA:13185]
Step 3 of 4: uroporphyrinogen-III synthase (EC 4.2.1.75). Genes: SAMN06295945_1641 (A0A240E1Y4)
  hydroxymethylbilane = uroporphyrinogen III + H2O [RHEA:18965]
Step 4 of 4: uroporphyrinogen decarboxylase (EC 4.1.1.37). Genes: hemE (SAMN06295945_1170, A0A240E0T9)
  uroporphyrinogen III + 4 H(+) = coproporphyrinogen III + 4 CO2 [RHEA:19865]

Sub-pathway: protoporphyrinogen-IX from coproporphyrinogen-III (O2 route)
Step 1 of 1: coproporphyrinogen oxidase (EC 1.3.3.3). Genes: hemF (SAMN06295945_1599, A0A240E1T9)
  coproporphyrinogen III + O2 + 2 H(+) = protoporphyrinogen IX + 2 CO2 + 2 H2O [RHEA:18257]

Sub-pathway: protoporphyrin-IX from protoporphyrinogen-IX
Step 1 of 1. Genes: SAMN06295945_1393 (A0A240E3D3)
  protoporphyrinogen IX + 3 A = protoporphyrin IX + 3 AH2 [RHEA:62000]
